# RNA processing > RNA 3'-end processing > snRNA maturation > DSP snRNA processing complex > nuclease component CPSF73-I

Organism: Phyllostachys edulis
Source: MapMan bin assignment (PLAZA 5.0)

Genes assigned to this bin (2):
- PH02Gene19057
- PH02Gene47265

Identifier: 16.3.2.1.5
Parent bin: RNA processing > RNA 3'-end processing > snRNA maturation > DSP snRNA processing complex
